Glutathione biosynthesis in Thiobacillus denitrificans

Class: Sulfur metabolism. Proteins placed by automatic annotation (unreviewed entries).

Sub-pathway: glutathione from L-cysteine and L-glutamate
Step 2 of 2: glutathione synthase (EC 6.3.2.3). Genes: gshB (ABW22_07775, A0A119CWL7)
  gamma-L-glutamyl-L-cysteine + glycine + ATP = glutathione + ADP + phosphate + H(+) [RHEA:13557]
